# Vesicle trafficking > post-Golgi trafficking > target membrane fusion > membrane fusion complexes > Qc-type SNARE components > SYP5-group component

Organism: Magnolia biondii
Source: MapMan bin assignment (PLAZA 5.0)

Genes assigned to this bin (1):
- MBI10_g21034_MAGBIO

Identifier: 22.3.5.1.4.1
Parent bin: Vesicle trafficking > post-Golgi trafficking > target membrane fusion > membrane fusion complexes > Qc-type SNARE components
